# RNA biosynthesis > transcriptional regulation > transcription factor (BBR/BPC)

Organism: Tarenaya hassleriana
Source: MapMan bin assignment (PLAZA 5.0)

Genes assigned to this bin (10):
THA.LOC104798501, THA.LOC104804108, THA.LOC104805101, THA.LOC104806904, THA.LOC104807776, THA.LOC104812731, THA.LOC104813191, THA.LOC104824100, THA.LOC104824115, THA.LOC104824787

Identifier: 15.5.32
Parent bin: RNA biosynthesis > transcriptional regulation
